Pathway: Two-component system - Francisella salimarina
KEGG pathway fsr02020
Organism: Francisella salimarina (Prokaryotes > Bacteria > other Gammaproteobacteria > Francisella)
The steps and any description are KEGG's general ones. This genome's genes are matched to them by orthology.
Class: Environmental Information Processing > Signal transduction

Two-component signal transduction systems enable bacteria to sense, respond, and adapt to changes in their environment or in their intracellular state. Each two-component system consists of a sensor protein-histidine kinase (HK) and a response regulator (RR). In the prototypical two-component pathway, the sensor HK phosphorylates its own conserved His residue in response to a signal(s) in the environment. Subsequently, the phosphoryl group of HK is transferred onto a specific Asp residue on the RR. The activated RR can then effect changes in cellular physiology, often by regulating gene expression. Two-component pathways thus often enable cells to sense and respond to stimuli by inducing changes in transcription.

Interactions and regulation (reference wiring, genes placed by orthology)
* Key: -> activation, -| inhibition, => induced expression, =| repressed expression, --- binding, -+- dissociation, ..> indirect effect, -/- lost interaction, ... state change.
* L-Noradrenaline/L-Adrenaline -> KQR59_08490 [qseC]
* KQR59_08490 [qseC] -> KQR59_07645 [qseB] (phosphorylation)
* Potassium cation -> KQR59_09030 [kdpD]
* KQR59_09030 [kdpD] -> KQR59_09025 [kdpE] (phosphorylation)
* KQR59_09025 [kdpE] => kdpA; kdpB
* L-Noradrenaline/L-Adrenaline is linked to KQR59_08490 [qseC] (relation type not given)

Genes
* KQR59_00790: phosphatase PAP2 family protein [K09474; EC 3.1.3.2]
* KQR59_06355: phosphatase PAP2 family protein [K09474; EC 3.1.3.2]
* KQR59_07010: phosphatase PAP2 family protein [K09474; EC 3.1.3.2]
* KQR59_08490: HAMP domain-containing histidine kinase [K07645; EC 2.7.13.3]
* KQR59_07645: response regulator transcription factor [K07666]
* KQR59_09030: DUF4118 domain-containing protein [K07646; EC 2.7.13.3]
* KQR59_09025: response regulator transcription factor [K07667]
* kdpA (KQR59_09045): potassium-transporting ATPase subunit KdpA [K01546]
* kdpB (KQR59_09040): potassium-transporting ATPase subunit KdpB [K01547; EC 7.2.2.6]
* KQR59_09035: potassium-transporting ATPase subunit
